Pathway: Glycolysis / Gluconeogenesis - Companilactobacillus ginsenosidimutans
KEGG pathway lgn00010
Organism: Companilactobacillus ginsenosidimutans (Prokaryotes > Bacteria > Bacilli > Companilactobacillus)
Derived from the reference map by orthology, which does not show that the pathway is active here.
Class: Metabolism > Carbohydrate metabolism

[Glycolysis (Embden-Meyerhof pathway), glucose => pyruvate (module M00001, complete in this genome)]
1. alpha-D-Glucose => alpha-D-Glucose 6-phosphate. ATP + alpha-D-Glucose <=> ADP + alpha-D-Glucose 6-phosphate (R01786, EC 2.7.1.2). Catalysed by glucokinase: ABM34_03600.
2. alpha-D-Glucose 6-phosphate <=> D-Fructose 6-phosphate (R13199, EC 5.3.1.9). Catalysed by glucose-6-phosphate isomerase: pgi (ABM34_00480).
3. D-Fructose 6-phosphate => D-Fructose 1,6-bisphosphate. ATP + D-Fructose 6-phosphate <=> ADP + D-Fructose 1,6-bisphosphate (R00756, EC 2.7.1.11). Catalysed by 6-phosphofructokinase 1: ABM34_02370.
4. D-Fructose 1,6-bisphosphate <=> Glycerone phosphate + D-Glyceraldehyde 3-phosphate (R01068, EC 4.1.2.13). Catalysed by fructose-bisphosphate aldolase, class II: ABM34_11615.
5. Glycerone phosphate <=> D-Glyceraldehyde 3-phosphate. D-Glyceraldehyde 3-phosphate <=> Glycerone phosphate (R01015, EC 5.3.1.1). Catalysed by triosephosphate isomerase (TIM): tpiA (ABM34_12325).
6. D-Glyceraldehyde 3-phosphate <=> 3-Phospho-D-glyceroyl phosphate. D-Glyceraldehyde 3-phosphate + Orthophosphate + NAD+ <=> 3-Phospho-D-glyceroyl phosphate + NADH + H+ (R01061, EC 1.2.1.12). Catalysed by glyceraldehyde 3-phosphate dehydrogenase (phosphorylating): ABM34_12315.
7. 3-Phospho-D-glyceroyl phosphate <=> 3-Phospho-D-glycerate. ATP + 3-Phospho-D-glycerate <=> ADP + 3-Phospho-D-glyceroyl phosphate (R01512, EC 2.7.2.3). Catalysed by phosphoglycerate kinase: ABM34_12320.
8. 3-Phospho-D-glycerate <=> 2-Phospho-D-glycerate. 2-Phospho-D-glycerate <=> 3-Phospho-D-glycerate (R01518, EC 5.4.2.11). Catalysed by 2,3-bisphosphoglycerate-dependent phosphoglycerate mutase: ABM34_05175, gpmA (ABM34_06560).
9. 2-Phospho-D-glycerate <=> Phosphoenolpyruvate. 2-Phospho-D-glycerate <=> Phosphoenolpyruvate + H2O (R00658, EC 4.2.1.11). Catalysed by enolase 1/2/3: eno (ABM34_12330).
10. Phosphoenolpyruvate => Pyruvate. ATP + Pyruvate <=> ADP + Phosphoenolpyruvate (R00200, EC 2.7.1.40). Catalysed by pyruvate kinase: ABM34_02375.

[Pyruvate oxidation, pyruvate => acetyl-CoA (module M00307, complete in this genome)]
1. Pyruvate + Thiamin diphosphate => 2-(alpha-Hydroxyethyl)thiamine diphosphate. Pyruvate + Thiamin diphosphate <=> 2-(alpha-Hydroxyethyl)thiamine diphosphate + CO2 (R00014, EC 1.2.4.1). Catalysed by pyruvate dehydrogenase E1 component subunit alpha: ABM34_01965; pyruvate dehydrogenase E1 component subunit beta: ABM34_01970.
2. 2-(alpha-Hydroxyethyl)thiamine diphosphate + Enzyme N6-(lipoyl)lysine <=> [Dihydrolipoyllysine-residue acetyltransferase] S-acetyldihydrolipoyllysine + Thiamin diphosphate (R03270, EC 1.2.4.1). Catalysed by pyruvate dehydrogenase E1 component subunit alpha: ABM34_01965; pyruvate dehydrogenase E1 component subunit beta: ABM34_01970.
3. [Dihydrolipoyllysine-residue acetyltransferase] S-acetyldihydrolipoyllysine <=> Acetyl-CoA + Enzyme N6-(dihydrolipoyl)lysine. Acetyl-CoA + Enzyme N6-(dihydrolipoyl)lysine <=> CoA + [Dihydrolipoyllysine-residue acetyltransferase] S-acetyldihydrolipoyllysine (R02569, EC 2.3.1.12). Catalysed by pyruvate dehydrogenase E2 component (dihydrolipoyllysine-residue acetyltransferase): ABM34_01975.
Alternative to steps 1-3: Pyruvate => Acetyl-CoA. Pyruvate + CoA + NAD+ <=> Acetyl-CoA + CO2 + NADH + H+ (R00209, EC 1.2.1.104). Catalysed by pyruvate dehydrogenase E1 component subunit alpha: ABM34_01965; pyruvate dehydrogenase E1 component subunit beta: ABM34_01970; dihydrolipoyl dehydrogenase: ABM34_01980; pyruvate dehydrogenase E2 component (dihydrolipoyllysine-residue acetyltransferase): ABM34_01975.
4. Enzyme N6-(dihydrolipoyl)lysine <=> Enzyme N6-(lipoyl)lysine. Enzyme N6-(dihydrolipoyl)lysine + NAD+ <=> Enzyme N6-(lipoyl)lysine + NADH + H+ (R07618, EC 1.8.1.4). Catalysed by dihydrolipoyl dehydrogenase: ABM34_01980.

[Further reactions]
D-Fructose 1,6-bisphosphate => D-Fructose 6-phosphate. D-Fructose 1,6-bisphosphate + H2O <=> D-Fructose 6-phosphate + Orthophosphate (R00762, EC 3.1.3.11). Catalysed by fructose-1,6-bisphosphatase III: ABM34_10695.
alpha-D-Glucose <=> beta-D-Glucose (R01602, EC 5.1.3.3). Catalysed by aldose 1-epimerase: ABM34_03065.
beta-D-Glucose => beta-D-Glucose 6-phosphate. ATP + beta-D-Glucose <=> ADP + beta-D-Glucose 6-phosphate (R01600, EC 2.7.1.2). Catalysed by glucokinase: ABM34_03600.
alpha-D-Glucose 6-phosphate <=> beta-D-Glucose 6-phosphate (R02739, EC 5.3.1.9). Catalysed by glucose-6-phosphate isomerase: pgi.
alpha-D-Glucose 6-phosphate <=> beta-D-Fructose 6-phosphate (R02740, EC 5.3.1.9). Catalysed by glucose-6-phosphate isomerase: pgi.
Pyruvate <=> Phosphoenolpyruvate. ATP + Pyruvate + H2O <=> AMP + Phosphoenolpyruvate + Orthophosphate (R00199, EC 2.7.9.2). Catalysed by pyruvate, water dikinase: ABM34_06550.
(S)-Lactate <=> Pyruvate. (S)-Lactate + NAD+ <=> Pyruvate + NADH + H+ (R00703, EC 1.1.1.27). Catalysed by L-lactate dehydrogenase: ldh (ABM34_05600), ABM34_10645, ABM34_02645.
Ethanol <=> Acetaldehyde. Ethanol + NAD+ <=> Acetaldehyde + NADH + H+ (R00754, EC 1.1.1.1). Catalysed by acetaldehyde dehydrogenase / alcohol dehydrogenase: ABM34_12530.
D-Glucose 1-phosphate <=> alpha-D-Glucose 6-phosphate (R00959, EC 5.4.2.2). Catalysed by phosphoglucomutase: ABM34_12210.
D-Glucose => alpha-D-Glucose 6-phosphate. Protein N(pi)-phospho-L-histidine + D-Glucose <=> Protein histidine + alpha-D-Glucose 6-phosphate (R02738, EC 2.7.1.199). Catalysed by sugar PTS system EIIA component: ABM34_02620.
Salicin => Salicin 6-phosphate. Protein N(pi)-phospho-L-histidine + Salicin <=> Protein histidine + Salicin 6-phosphate (R04394, EC 2.7.1.-). Catalysed by sugar PTS system EIIA component: ABM34_02620.
Salicin 6-phosphate => beta-D-Glucose 6-phosphate. Salicin 6-phosphate + H2O <=> Salicyl alcohol + beta-D-Glucose 6-phosphate (R05134, EC 3.2.1.86). Catalysed by 6-phospho-beta-glucosidase: ABM34_07720.
Arbutin => Arbutin 6-phosphate. Protein N(pi)-phospho-L-histidine + Arbutin <=> Protein histidine + Arbutin 6-phosphate (R05132, EC 2.7.1.-). Catalysed by sugar PTS system EIIA component: ABM34_02620.
Arbutin 6-phosphate => beta-D-Glucose 6-phosphate. Arbutin 6-phosphate + H2O <=> Hydroquinone + beta-D-Glucose 6-phosphate (R05133, EC 3.2.1.86). Catalysed by 6-phospho-beta-glucosidase: ABM34_07720.

[Modules complete in this genome]
Glycolysis, core module involving three-carbon compounds (M00002)
Glycolysis (Embden-Meyerhof pathway), glucose => pyruvate (M00001)
Pyruvate oxidation, pyruvate => acetyl-CoA (M00307)
